Lipids in Fabibacter misakiensis SK 8
Subsystem of EMBL GEMs Fabibacter misakiensis SK 8, a genome-scale metabolic model of Fabibacter misakiensis SK 8. It holds 7 reactions and 7 genes.
The model file names no subsystems; reactions are grouped by the subsystem or pathway that their identifiers have in BiGG, VMH, KEGG or MetaCyc, so a group may be only a fragment of its pathway.

reaction | equation | compartment | EC | gene rule | PMID
ACACT5r_1: Acetyl CoA C acyltransferase  decanoyl CoA | Acetyl-CoA + Decanoyl CoA ⇌ 3-Oxododecanoyl-CoA + CoA | cytosol | 2.3.1.16 | WP_069834390.1 | -
ACACT6r_1: Acetyl CoA C acyltransferase  dodecanoyl CoA | Acetyl-CoA + Dodecanoyl CoA n C120CoA ⇌ 3-Oxotetradecanoyl-CoA + CoA | cytosol | - | WP_069834390.1 | -
ACOAD20: Acyl CoA dehydrogenase  2 methylbutnoyl CoA | O2 + 2 2-Methylbutanoyl-CoA → 2 H2O + 2 Trans-2-Methylbut-2-enoyl-CoA | cytosol | 1.3.99.2 | WP_069834145.1 or WP_069834389.1 | -
ACOAD4_1: Acyl CoA dehydrogenase  decanoyl CoA | NAD+ + Decanoyl CoA ⇌ Trans-Dec-2-enoyl-CoA + H+ + NADH | cytosol | 1.1.1, 1.3.99.3 | WP_069834145.1 or WP_069834836.1 | -
ACOAD5_1: Acyl CoA dehydrogenase  dodecanoyl CoA | NAD+ + Dodecanoyl CoA n C120CoA ⇌ H+ + NADH + Trans Dodec 2 enoyl CoA | cytosol | - | WP_069834145.1 or WP_069834836.1 | -
HACOADr: 3 hydroxyacyl CoA dehydrogenase | NAD+ + 3-Hydroxy-2-methylpropanoate → H+ + NADH + S Methylmalonate semialdehyde | cytosol | - | WP_069834391.1 | -
KAS2: B-ketoacyl synthetase (n-C14:0) | Acetyl-CoA + 17 H+ + 6 Malonyl-CoA + 12 NADPH → 6 CO2 + 7 CoA + 5 H2O + 12 NADP+ + Tetradecanoate (n-C14:0) | cytosol | 2.3.1.41 | WP_069835212.1 and WP_069835806.1 | -

Genes: WP_069834390.1, WP_069834145.1, WP_069834389.1, WP_069834836.1, WP_069834391.1, WP_069835212.1, WP_069835806.1